Glycerophospholipid metabolism in Campylobacter massiliensis

Class: Membrane lipid metabolism. Proteins placed by automatic annotation (unreviewed entries).

Member: glycerol-3-phosphate dehydrogenase [NAD(P)(+)] (EC 1.1.1.94); glycerol-3-phosphate dehydrogenase (NAD(+)) (EC 1.1.1.8). Genes: gpsA (H7R39_09230, A0A842JEH7)
  sn-glycerol 3-phosphate + NAD(+) = dihydroxyacetone phosphate + NADH + H(+) [RHEA:11092]
  sn-glycerol 3-phosphate + NADP(+) = dihydroxyacetone phosphate + NADPH + H(+) [RHEA:11096]
